L-glutamate biosynthesis V

Organism: Aquilegia coerulea
Source: AcoeruleaCyc enzyme list, placed on PMN pathways by enzyme name (computationally predicted pathway/genome database)

Identifier: PWY-4341
Pathway class: L-glutamate Biosynthesis
Evidence in the reference record: computational

Summary (from the reference record of this pathway):
Glutamate synthase (glutamine-oxoglutarate aminotransferase, GOGAT) is an important enzyme involved in ammonia (nitrogen) assimilation. Arabidopsis, like many other plants, has both NADH-dependent and Ferredoxin-dependent GOGAT (Fd-GOGAT). The ferredoxin-dependent GOGAT is the predominant form found in Arabidopsis. There are two genes in Arabidopsis encoding Fd-GOGAT. GLU1 is primarily expressed in the leaves and its expression is induced by light and sucrose, whereas GLU2 is preferentially expressed in roots. GLU1 plays a major role in assimilating the large amount of ammonia released from photorespiration and is also involved in primary nitrogen assimilation in leaves. GLU2 may be involved in primary nitrogen assimilation in roots.

Reactions in order:
1. 2 L-glutamate + 2 oxidized ferredoxin [iron-sulfur] cluster <=> 2-oxoglutarate + L-glutamine + 2 reduced ferredoxin [iron-sulfur] cluster + 2 H+ (EC 1.4.7.1; GLUTAMATE-SYNTHASE-FERREDOXIN-RXN)
   enzyme: glutamate dehydrogenase (ferredoxin), encoded by Aqcoe2G042000

Genes (1): Aqcoe2G042000
